# One carbon pool by folate - Shewanella amazonensis
KEGG pathway saz00670
Organism: Shewanella amazonensis (Prokaryotes > Bacteria > other Gammaproteobacteria > Shewanella)
Derived from the reference map by orthology, which does not show that the pathway is active here.
Class: Metabolism > Metabolism of cofactors and vitamins

## C1-unit interconversion, prokaryotes (module M00140, complete in this genome)
(1) Tetrahydrofolate <=> 5,10-Methylenetetrahydrofolate. 5,10-Methylenetetrahydrofolate + Glycine + H2O <=> Tetrahydrofolate + L-Serine (R00945, EC 2.1.2.1). Catalysed by glycine hydroxymethyltransferase: Sama_1014.
(2) 5,10-Methylenetetrahydrofolate <=> 5,10-Methenyltetrahydrofolate. 5,10-Methylenetetrahydrofolate + NADP+ <=> 5,10-Methenyltetrahydrofolate + NADPH (R01220, EC 1.5.1.5). Catalysed by methylenetetrahydrofolate dehydrogenase (NADP+) / methenyltetrahydrofolate cyclohydrolase: Sama_1222.
(3) 5,10-Methenyltetrahydrofolate <=> 10-Formyltetrahydrofolate. 5,10-Methenyltetrahydrofolate + H2O <=> 10-Formyltetrahydrofolate + H+ (R01655, EC 3.5.4.9). Catalysed by methylenetetrahydrofolate dehydrogenase (NADP+) / methenyltetrahydrofolate cyclohydrolase: Sama_1222.
(4) 10-Formyltetrahydrofolate <=> Tetrahydrofolate. Tetrahydrofolate + Formate + ATP <=> ADP + Orthophosphate + 10-Formyltetrahydrofolate (R00943, EC 6.3.4.3). Catalysed by formate--tetrahydrofolate ligase: Sama_3146.

## Further reactions
- 5-Methyltetrahydrofolate <=> Tetrahydrofolate. 5-Methyltetrahydrofolate + L-Homocysteine <=> Tetrahydrofolate + L-Methionine (R00946, EC 2.1.1.13). Catalysed by 5-methyltetrahydrofolate--homocysteine methyltransferase: Sama_0758.
- Tetrahydrofolate <=> 5,10-Methylenetetrahydrofolate. [Protein]-S8-aminomethyldihydrolipoyllysine + Tetrahydrofolate <=> Dihydrolipoylprotein + 5,10-Methylenetetrahydrofolate + Ammonia (R04125, EC 2.1.2.10). Catalysed by glycine cleavage system T protein (aminomethyltransferase): Sama_2721.
- 5,10-Methylenetetrahydrofolate <=> Dihydrofolate. dUMP + 5,10-Methylenetetrahydrofolate <=> Dihydrofolate + dTMP (R02101, EC 2.1.1.45). Catalysed by thymidylate synthase: Sama_0867.
- Dihydrofolate <=> Tetrahydrofolate. Tetrahydrofolate + NAD+ <=> Dihydrofolate + NADH + H+ (R00936, EC 1.5.1.3). Catalysed by dihydrofolate reductase: Sama_2824.
- Dihydrofolate <=> Tetrahydrofolate. Tetrahydrofolate + NADP+ <=> Dihydrofolate + NADPH + H+ (R00939, EC 1.5.1.3). Catalysed by dihydrofolate reductase: Sama_2824.
- 5,10-Methylenetetrahydrofolate => 5-Methyltetrahydrofolate. 5-Methyltetrahydrofolate + NAD+ <=> 5,10-Methylenetetrahydrofolate + NADH + H+ (R07168, EC 1.5.1.54). Catalysed by methylenetetrahydrofolate reductase (NADH): Sama_3169.
- 5,10-Methenyltetrahydrofolate => Folinic acid. Folinic acid <=> 5,10-Methenyltetrahydrofolate + H2O (R02300, EC 2.1.2.10). Catalysed by glycine cleavage system T protein (aminomethyltransferase): Sama_2721.
- Folinic acid => 5,10-Methenyltetrahydrofolate. ATP + Folinic acid + H+ <=> ADP + Orthophosphate + 5,10-Methenyltetrahydrofolate (R02301, EC 6.3.3.2). Catalysed by 5-formyltetrahydrofolate cyclo-ligase: Sama_2726.
- 5,10-Methenyltetrahydrofolate => Tetrahydrofolate. 5'-Phosphoribosylglycinamide + 5,10-Methenyltetrahydrofolate + H2O <=> 5'-Phosphoribosyl-N-formylglycinamide + Tetrahydrofolate (R04326, EC 2.1.2.2). Catalysed by phosphoribosylglycinamide formyltransferase 1: Sama_2098.
- 10-Formyltetrahydrofolate => Tetrahydrofolate. 10-Formyltetrahydrofolate + H2O <=> Formate + Tetrahydrofolate (R00944, EC 3.5.1.10). Catalysed by formyltetrahydrofolate deformylase: Sama_1134.
- 10-Formyltetrahydrofolate => Tetrahydrofolate. L-Methionyl-tRNA + 10-Formyltetrahydrofolate <=> Tetrahydrofolate + N-Formylmethionyl-tRNA (R03940, EC 2.1.2.9). Catalysed by methionyl-tRNA formyltransferase: Sama_2246, Sama_0042.
- 10-Formyltetrahydrofolate <=> Tetrahydrofolate. 10-Formyltetrahydrofolate + 5'-Phosphoribosylglycinamide <=> Tetrahydrofolate + 5'-Phosphoribosyl-N-formylglycinamide (R04325, EC 2.1.2.2). Catalysed by phosphoribosylglycinamide formyltransferase 1: Sama_2098.
- 10-Formyltetrahydrofolate <=> Tetrahydrofolate. 10-Formyltetrahydrofolate + 1-(5'-Phosphoribosyl)-5-amino-4-imidazolecarboxamide <=> Tetrahydrofolate + 1-(5'-Phosphoribosyl)-5-formamido-4-imidazolecarboxamide (R04560, EC 2.1.2.3). Catalysed by phosphoribosylaminoimidazolecarboxamide formyltransferase / IMP cyclohydrolase: Sama_0395.
- Folate => Tetrahydrofolate. Tetrahydrofolate + 2 NAD+ <=> Folate + 2 NADH + 2 H+ (R00937, EC 1.5.1.3). Catalysed by dihydrofolate reductase: Sama_2824.
- Folate => Tetrahydrofolate. Tetrahydrofolate + 2 NADP+ <=> Folate + 2 NADPH + 2 H+ (R00940, EC 1.5.1.3). Catalysed by dihydrofolate reductase: Sama_2824.
- Folate <=> Dihydrofolate. Dihydrofolate + NAD+ <=> Folate + NADH + H+ (R02235, EC 1.5.1.3). Catalysed by dihydrofolate reductase: Sama_2824.
- Folate <=> Dihydrofolate. Dihydrofolate + NADP+ <=> Folate + NADPH + H+ (R02236, EC 1.5.1.3). Catalysed by dihydrofolate reductase: Sama_2824.

## Modules complete in this genome
- Tetrahydrofolate biosynthesis, GTP => THF (M00126)
- C1-unit interconversion, prokaryotes (M00140)
- Glycine cleavage system (M00621)
